Neomycin, kanamycin and gentamicin biosynthesis - Oncorhynchus mykiss (rainbow trout)
KEGG pathway omy00524
Organism: Oncorhynchus mykiss (rainbow trout) (Eukaryotes > Animals > Fishes > other Teleostei)
Genes are placed on KEGG's reference pathway by orthology. The organism may not use every step.
Class: Metabolism > Biosynthesis of other secondary metabolites

## Reactions
D-Glucose => D-Glucose 6-phosphate. ATP + D-Glucose <=> ADP + D-Glucose 6-phosphate (R00299, EC 2.7.1.1, 2.7.1.2). Catalysed by hexokinase: hk1 (110502729), hkdc1 (110502730), 110536248, 100136279, 110537523, 110485868, 110499407, hk2 (110525863); glucokinase: gk (100135866), 110536311.

## Compounds on the reference map, across all species
L-Glutamate; UDP-glucose; D-Glucose; UDP-N-acetyl-alpha-D-glucosamine; D-Glucose 6-phosphate; Acyl-carrier protein; Tobramycin; Kanamycin B; Paromomycin; Gentamicin C1a; Neamine; Apramycin; Neomycin B; Paromamine; Ribostamycin; Kanamycin A; Kanamycin C; Gentamicin A; Gentamicin C2; 2-Deoxystreptamine; Gentamicin C1; UDP-3-ketoglucose; UDP-kanosamine; Neomycin C; 2-Deoxy-scyllo-inosose; 2-Deoxy-scyllo-inosamine; 3-Amino-2,3-dideoxy-scyllo-inosose; 2'-N-Acetylparomamine; 6'-Dehydro-6'-oxoparomamine; Xylostasin; Butirosin A; Butirosin B; 2'''-N-Acetyl-6'''-deamino-6'''-hydroxyneomycin C; 6'''-Deamino-6'''-hydroxyneomycin C; 6'''-Deamino-6'''-oxoneomycin C; Gentamicin A2; Gentamicin X2; Antibiotic G-418; Antibiotic JI-20A; Antibiotic JI-20B; Gentamicin C2b; Lividomycin A; Paromomycin II; Oxyapramycin; Nebramycin factor 4; Nebramycin 5'; 5-Ribosylparomamine; Lividomycin B; 5''-Phosphoribostamycin; gamma-L-Glutamyl-butirosin B; gamma-L-Glutamyl-[acp]; 4-Aminobutyryl-[acp]; 4-(gamma-L-Glutamylamino)butanoyl-[acp]; 4-(gamma-L-Glutamylamino)-(2S)-2-hydroxybutanoyl-[acp]; 2'-Deamino-2'-hydroxyneamine; 2'-Deamino-2'-hydroxy-6'-dehydroparomamine; 2'-Deamino-2'-hydroxyparomamine; 2'-Dehydrokanamycin A; Kanamycin X; 6''-O-Carbamoylkanamycin A; 3''-Oxoribostamycin; 6'-Oxokanamycin X; 6'-Oxokanamycin C; Kanamycin D; 3''-Deamino-3''-hydroxykanamycin B; Lividamine; 6'-Oxolividamine; 4'-Oxolividamine; 4'-Oxonebramine; Nebramine; 5''-Phosphoribosylparomamine; 2'''-N-Acetyl-6'''-deamino-6'''-hydroxyparomomycin II; 6'''-Deamino-6'''-hydroxyparomomycin II; 6'''-Deamino-6'''-oxoparomomycin II; 5'''-epi-Lividomycin B; 3''-Oxogentamicin A2; 3''-Amino-3''-deoxygentamicin A2; 6'-Oxogentamicin X2; 6'-Oxo-G418; Antibiotic JI-20Ba; Gentamicin C2a

## Related pathways
Amino sugar and nucleotide sugar metabolism
